EMBL GEMs Lacimicrobium alkaliphilum YelD216: Fatty Acid Degradation
Organism: Lacimicrobium alkaliphilum YelD216
3 reactions and 3 genes.
The model file names no subsystems; reactions are grouped by the subsystem or pathway that their identifiers have in BiGG, VMH, KEGG or MetaCyc, so a group may be only a fragment of its pathway.

- Crotonoyl-CoA + H+ + NADH -> Butanoyl-CoA + NAD+ in the cytosol. Acyl-CoA dehydrogenase (butanoyl-CoA) (EC 1.3.99.2), encoded by WP_062479952.1.
- H+ + Trans-Hex-2-enoyl-CoA + NADH -> Hexanoyl-CoA (n-C6:0CoA) + NAD+ in the cytosol. Acyl-CoA dehydrogenase (hexanoyl-CoA) (EC 1.3.1.44), encoded by WP_062479584.1 or WP_062479952.1.
- ATP + CoA + Tetradecanoate (n-C14:0) -> AMP + Diphosphate + Tetradecanoyl-CoA (n-C14:0CoA) in the cytosol. Fatty acid  CoA ligase  tetradecanoate, encoded by WP_062483078.1.